Glycolysis in [Emmonsia] crescens

Class: Carbohydrate degradation. Proteins placed by automatic annotation (unreviewed entries).

Sub-pathway: D-glyceraldehyde 3-phosphate and glycerone phosphate from D-glucose
Step 1 of 4: hexokinase (EC 2.7.1.1). Genes: GX50_00602 (A0A2B7ZSD0)
  a D-hexose + ATP = a D-hexose 6-phosphate + ADP + H(+) [RHEA:22740]
  D-fructose + ATP = D-fructose 6-phosphate + ADP + H(+) [RHEA:16125]
Step 2 of 4: glucose-6-phosphate isomerase (EC 5.3.1.9). Genes: pgi (GX50_03936, A0A2B7ZJB7)
  alpha-D-glucose 6-phosphate = beta-D-fructose 6-phosphate [RHEA:11816]
Step 3 of 4: 6-phosphofructokinase (EC 2.7.1.11). Genes: GX50_05327 (A0A2B7ZFU7)
  beta-D-fructose 6-phosphate + ATP = beta-D-fructose 1,6-bisphosphate + ADP + H(+) [RHEA:16109]
Step 4 of 4: fructose-bisphosphate aldolase (EC 4.1.2.13). Genes: GX50_02822 (A0A2B7ZMD5), GX50_01985 (A0A2B7ZPQ8)
  beta-D-fructose 1,6-bisphosphate = D-glyceraldehyde 3-phosphate + dihydroxyacetone phosphate [RHEA:14729]

Sub-pathway: D-glyceraldehyde 3-phosphate from glycerone phosphate
Step 1 of 1: triose-phosphate isomerase (EC 5.3.1.1). Genes: GX50_05221 (A0A2B7ZGT8), GX50_02175 (A0A2B7ZQ73)
  D-glyceraldehyde 3-phosphate = dihydroxyacetone phosphate [RHEA:18585]

Sub-pathway: pyruvate from D-glyceraldehyde 3-phosphate
Step 1 of 5: glyceraldehyde-3-phosphate dehydrogenase (phosphorylating) (EC 1.2.1.12); glyceraldehyde-3-phosphate dehydrogenase (NAD(P)(+)) (phosphorylating) (EC 1.2.1.59). Genes: GX50_00936 (A0A2B7ZS94)
  D-glyceraldehyde 3-phosphate + phosphate + NAD(+) = (2R)-3-phospho-glyceroyl phosphate + NADH + H(+) [RHEA:10300]
Step 3 of 5: phosphoglycerate mutase (2,3-diphosphoglycerate-dependent) (EC 5.4.2.11); phosphoglycerate mutase (2,3-diphosphoglycerate-independent) (EC 5.4.2.12). Genes: GX50_01101 (A0A2B7ZSC6)
  (2R)-2-phosphoglycerate = (2R)-3-phosphoglycerate [RHEA:15901]
Step 4 of 5: phosphopyruvate hydratase (EC 4.2.1.11). Genes: GX50_06832 (A0A2B7Z8Y7)
  (2R)-2-phosphoglycerate = phosphoenolpyruvate + H2O [RHEA:10164]
Step 5 of 5: pyruvate kinase (EC 2.7.1.40). Genes: GX50_04466 (A0A2B7ZH93)
  pyruvate + ATP = phosphoenolpyruvate + ADP + H(+) [RHEA:18157]

Not placed at a step:
Other members. Genes: GX50_07494 (A0A2B7Z8I4), GX50_03234 (A0A2B7ZL56), GX50_02915 (A0A2B7ZM33)
